Organism: Eucalyptus grandis
Source: MapMan bin assignment (PLAZA 5.0)

Genes assigned to this bin (1):
- Eucgr.B03521

MapMan bin: Lipid metabolism > lipid degradation > sphingolipid degradation > sphingosine-1-phosphate lyase
Identifier: 5.7.5.4
Parent bin: Lipid metabolism > lipid degradation > sphingolipid degradation
